A KEGG organism pathway
Organism: Saccharolobus caldissimus (Prokaryotes > Archaea > Thermoproteota > Saccharolobus)
Genes are placed on KEGG's reference pathway by orthology. The organism may not use every step.
Only part of this genome's gene assignments is listed here.

Genes
SACC_06130: transcription elongation factor SPT4 [K15171]
SACC_02540: transcription elongation factor SPT5 [K15172]

This pathway is Viral life cycle - HIV-1 - Saccharolobus caldissimus.
KEGG pathway scas03250
Class: Genetic Information Processing > Information processing in viruses
